Organism: Methylococcus geothermalis. Proteins placed by automatic annotation (unreviewed entries).

Sub-pathway: alpha-ribazole from 5,6-dimethylbenzimidazole
Step 1 of 2: nicotinate-nucleotide--dimethylbenzimidazole phosphoribosyltransferase (EC 2.4.2.21). Genes: cobT (GNH96_03780, A0A858Q5P0)
  5,6-dimethylbenzimidazole + nicotinate beta-D-ribonucleotide = alpha-ribazole 5'-phosphate + nicotinate + H(+) [RHEA:11196]

Pathway: alpha-ribazole biosynthesis (nucleoside biosynthesis) in Methylococcus geothermalis.
